One subsystem of AGORA2 Shigella sonnei 3226 85, a genome-scale metabolic model of Shigella sonnei 3226 85, version 2.01: 4 reactions and 3 genes.

reaction | equation | compartment | EC | gene rule | PMID
Dimethylallyltranstransferase | Dimethylallyl diphosphate + Isopentenyl diphosphate => Geranyl diphosphate + Diphosphate | cytosol | 2.5.1.1 | Shigella_sonnei_3226_85__.RAST.CDS.839 and Shigella_sonnei_3226_85__.RAST.CDS.4353 and unknown genes | -
Geranyltranstransferase | Geranyl diphosphate + Isopentenyl diphosphate => Farnesyl diphosphate + Diphosphate | cytosol | 2.5.1.10 | Shigella_sonnei_3226_85__.RAST.CDS.4353 and unknown genes and Shigella_sonnei_3226_85__.RAST.CDS.839 | -
Farnesyltranstransferase | Farnesyl diphosphate + Isopentenyl diphosphate => 2-trans,6-trans,10-trans-geranylgeranyl diphosphate(3-) + Diphosphate | cytosol | 2.5.1.29 | Shigella_sonnei_3226_85__.RAST.CDS.4353 | -
Farnesyltranstransferase (Trans, Trans, Cis-Geranylgeranyl Diphosphate-Generating) | Farnesyl diphosphate + Isopentenyl diphosphate => Diphosphate + trans,trans,cis-Geranylgeranyl diphosphate | cytosol | 2.5.1.- | Shigella_sonnei_3226_85__.RAST.CDS.556 | -

Genes: Shigella_sonnei_3226_85__.RAST.CDS.839, Shigella_sonnei_3226_85__.RAST.CDS.4353, Shigella_sonnei_3226_85__.RAST.CDS.556

Subsystem: Cholesterol metabolism